Aminoacyl-tRNA biosynthesis - Fervidicoccus fontis
KEGG pathway ffo00970
Organism: Fervidicoccus fontis (Prokaryotes > Archaea > Thermoproteota > Fervidicoccus)
Derived from the reference map by orthology, which does not show that the pathway is active here.
Class: Genetic Information Processing > Translation

Reactions
L-Tyrosine => L-Tyrosyl-tRNA(Tyr). ATP + L-Tyrosine + tRNA(Tyr) <=> AMP + Diphosphate + L-Tyrosyl-tRNA(Tyr) (R02918, EC 6.1.1.1). Catalysed by tyrosyl-tRNA synthetase: FFONT_1183.
L-Alanine => L-Alanyl-tRNA. ATP + L-Alanine + tRNA(Ala) <=> AMP + Diphosphate + L-Alanyl-tRNA (R03038, EC 6.1.1.7). Catalysed by alanyl-tRNA synthetase: FFONT_1276, FFONT_0140.
L-Arginine => L-Arginyl-tRNA(Arg). ATP + L-Arginine + tRNA(Arg) <=> AMP + Diphosphate + L-Arginyl-tRNA(Arg) (R03646, EC 6.1.1.19). Catalysed by arginyl-tRNA synthetase: FFONT_0148.
L-Aspartate => L-Aspartyl-tRNA(Asn). ATP + L-Aspartate + tRNA(Asn) <=> AMP + Diphosphate + L-Aspartyl-tRNA(Asn) (R03647, EC 6.1.1.23). Catalysed by nondiscriminating aspartyl-tRNA synthetase: FFONT_0837.
L-Asparagine => L-Asparaginyl-tRNA(Asn). ATP + L-Asparagine + tRNA(Asn) <=> AMP + Diphosphate + L-Asparaginyl-tRNA(Asn) (R03648, EC 6.1.1.22). Catalysed by asparaginyl-tRNA synthetase: FFONT_1383.
L-Asparaginyl-tRNA(Asn) => L-Aspartyl-tRNA(Asn). L-Asparaginyl-tRNA(Asn) + L-Glutamate + Orthophosphate + ADP <=> L-Aspartyl-tRNA(Asn) + L-Glutamine + ATP + H2O (R04212, EC 6.3.5.6). Catalysed by aspartyl-tRNA(Asn)/glutamyl-tRNA(Gln) amidotransferase subunit A: FFONT_1202; aspartyl-tRNA(Asn)/glutamyl-tRNA(Gln) amidotransferase subunit B: FFONT_1203; aspartyl-tRNA(Asn)/glutamyl-tRNA(Gln) amidotransferase subunit C: FFONT_1201.
L-Cysteine => L-Cysteinyl-tRNA(Cys). ATP + L-Cysteine + tRNA(Cys) <=> AMP + Diphosphate + L-Cysteinyl-tRNA(Cys) (R03650, EC 6.1.1.16). Catalysed by cysteinyl-tRNA synthetase: FFONT_0723.
Glutaminyl-tRNA => L-Glutamyl-tRNA(Gln). Glutaminyl-tRNA + L-Glutamate + Orthophosphate + ADP <=> L-Glutamyl-tRNA(Gln) + L-Glutamine + ATP + H2O (R03905, EC 6.3.5.7). Catalysed by aspartyl-tRNA(Asn)/glutamyl-tRNA(Gln) amidotransferase subunit A: FFONT_1202; aspartyl-tRNA(Asn)/glutamyl-tRNA(Gln) amidotransferase subunit B: FFONT_1203; aspartyl-tRNA(Asn)/glutamyl-tRNA(Gln) amidotransferase subunit C: FFONT_1201; glutamyl-tRNA(Gln) amidotransferase subunit E: FFONT_1216; glutamyl-tRNA(Gln) amidotransferase subunit D: FFONT_1215.
Glycine => Glycyl-tRNA(Gly). ATP + Glycine + tRNA(Gly) <=> AMP + Diphosphate + Glycyl-tRNA(Gly) (R03654, EC 6.1.1.14). Catalysed by glycyl-tRNA synthetase: FFONT_0771.
L-Histidine => L-Histidyl-tRNA(His). ATP + L-Histidine + tRNA(His) <=> AMP + Diphosphate + L-Histidyl-tRNA(His) (R03655, EC 6.1.1.21). Catalysed by histidyl-tRNA synthetase: FFONT_0324.
L-Isoleucine => L-Isoleucyl-tRNA(Ile). ATP + L-Isoleucine + tRNA(Ile) <=> AMP + Diphosphate + L-Isoleucyl-tRNA(Ile) (R03656, EC 6.1.1.5). Catalysed by isoleucyl-tRNA synthetase: FFONT_0984.
L-Leucine => L-Leucyl-tRNA. ATP + L-Leucine + tRNA(Leu) <=> AMP + Diphosphate + L-Leucyl-tRNA (R03657, EC 6.1.1.4). Catalysed by leucyl-tRNA synthetase: FFONT_1232.
L-Lysine => L-Lysyl-tRNA. ATP + L-Lysine + tRNA(Lys) <=> AMP + Diphosphate + L-Lysyl-tRNA (R03658, EC 6.1.1.6). Catalysed by lysyl-tRNA synthetase, class II: FFONT_0936.
L-Methionine => L-Methionyl-tRNA. ATP + L-Methionine + tRNA(Met) <=> AMP + Diphosphate + L-Methionyl-tRNA (R03659, EC 6.1.1.10). Catalysed by methionyl-tRNA synthetase: FFONT_0931.
L-Phenylalanine => L-Phenylalanyl-tRNA(Phe). ATP + L-Phenylalanine + tRNA(Phe) <=> AMP + Diphosphate + L-Phenylalanyl-tRNA(Phe) (R03660, EC 6.1.1.20). Catalysed by phenylalanyl-tRNA synthetase alpha chain: FFONT_0257; phenylalanyl-tRNA synthetase beta chain: FFONT_0256.
L-Proline => L-Prolyl-tRNA(Pro). ATP + L-Proline + tRNA(Pro) <=> AMP + Diphosphate + L-Prolyl-tRNA(Pro) (R03661, EC 6.1.1.15). Catalysed by prolyl-tRNA synthetase: FFONT_0937.
L-Serine => L-Seryl-tRNA(Ser). ATP + L-Serine + tRNA(Ser) <=> AMP + Diphosphate + L-Seryl-tRNA(Ser) (R03662, EC 6.1.1.11). Catalysed by seryl-tRNA synthetase: FFONT_1028.
L-Threonine => L-Threonyl-tRNA(Thr). ATP + L-Threonine + tRNA(Thr) <=> AMP + Diphosphate + L-Threonyl-tRNA(Thr) (R03663, EC 6.1.1.3). Catalysed by threonyl-tRNA synthetase: FFONT_1198.
L-Tryptophan => L-Tryptophanyl-tRNA(Trp). ATP + L-Tryptophan + tRNA(Trp) <=> AMP + Diphosphate + L-Tryptophanyl-tRNA(Trp) (R03664, EC 6.1.1.2). Catalysed by tryptophanyl-tRNA synthetase: FFONT_0897.
L-Valine => L-Valyl-tRNA(Val). ATP + L-Valine + tRNA(Val) <=> AMP + Diphosphate + L-Valyl-tRNA(Val) (R03665, EC 6.1.1.9). Catalysed by valyl-tRNA synthetase: FFONT_1176.
L-Aspartate => L-Aspartyl-tRNA(Asp). tRNA(Asp) + L-Aspartate + ATP <=> L-Aspartyl-tRNA(Asp) + Diphosphate + AMP (R05577, EC 6.1.1.23). Catalysed by nondiscriminating aspartyl-tRNA synthetase: FFONT_0837.
L-Glutamate => L-Glutamyl-tRNA(Glu). tRNA(Glu) + L-Glutamate + ATP <=> L-Glutamyl-tRNA(Glu) + Diphosphate + AMP (R05578, EC 6.1.1.17). Catalysed by glutamyl-tRNA synthetase: FFONT_0452.
L-Serine => L-Seryl-tRNA(Sec). ATP + L-Serine + tRNA(Sec) <=> AMP + Diphosphate + L-Seryl-tRNA(Sec) (R08218, EC 6.1.1.11). Catalysed by seryl-tRNA synthetase: FFONT_1028.

Other genes on the map
FFONT_R0018: tRNA-Ala [K14218]
FFONT_R0010: tRNA-Ala [K14218]
FFONT_R0029: tRNA-Ala [K14218]
FFONT_R0028: tRNA-Arg [K14219]
FFONT_R0037: tRNA-Arg [K14219]
FFONT_R0041: tRNA-Arg [K14219]
FFONT_R0005: tRNA-Arg [K14219]
FFONT_R0009: tRNA-Arg [K14219]
FFONT_R0045: tRNA-Asn [K14220]
FFONT_R0002: tRNA-Asp [K14221]
FFONT_R0042: tRNA-Cys [K14222]
FFONT_R0040: tRNA-Glu [K14224]
FFONT_R0016: tRNA-Glu [K14224]
FFONT_R0039: tRNA-Gly [K14225]
FFONT_R0032: tRNA-His [K14226]
FFONT_R0044: tRNA-Ile [K14227]
FFONT_R0001: tRNA-Leu [K14228]
FFONT_R0043: tRNA-Leu [K14228]
FFONT_R0011: tRNA-Leu [K14228]
FFONT_R0021: tRNA-Leu [K14228]
FFONT_R0026: tRNA-Leu [K14228]
FFONT_R0031: tRNA-Lys [K14229]
FFONT_R0022: tRNA-Met [K14230]
FFONT_R0027: tRNA-Pro [K14232]
FFONT_R0004: tRNA-Pro [K14232]
FFONT_R0017: tRNA-Ser [K14233]
FFONT_R0036: tRNA-Ser [K14233]
FFONT_R0024: tRNA-Thr [K14234]
FFONT_R0007: tRNA-Thr [K14234]
FFONT_R0008: tRNA-Tyr [K14236]
FFONT_R0012: tRNA-Val [K14237]
FFONT_R0023: tRNA-Val [K14237]
FFONT_R0019: tRNA-Val [K14237]
FFONT_R0020: tRNA-Val [K14237]
